MapMan bin: Photosynthesis > photophosphorylation > chlororespiration > NADH dehydrogenase-like (NDH) complex > subcomplex B > component PnsB2/NDF2
Species: Tarenaya hassleriana
Database: MapMan bin assignment (PLAZA 5.0)
Identifier: 1.1.8.1.3.2
Parent bin: Photosynthesis > photophosphorylation > chlororespiration > NADH dehydrogenase-like (NDH) complex > subcomplex B

Genes assigned to this bin (2):
- THA.LOC104814754
- THA.LOC104805763
